Cell cycle organisation > DNA replication > initiation > MCM8-9 auxiliary complex > component MCM9
Spirodela polyrhiza, MapMan bin assignment (PLAZA 5.0)

Identifier: 13.2.2.2.2
Parent bin: Cell cycle organisation > DNA replication > initiation > MCM8-9 auxiliary complex

Genes assigned to this bin (1):
- Spipo20G0022500
